One subsystem of AGORA2 Lysinibacillus fusiformis ZC1, a genome-scale metabolic model of Lysinibacillus fusiformis ZC1, version 2.01: 4 reactions and 7 genes.
Reactions are grouped by the subsystem they have in other AGORA2 strains.

1. CDP-3,6-dideoxy-D-glucose 2-epimerase
   CDP-3,6-dideoxy-D-glucose <=> CDP-3,6-dideoxy-D-mannose  (cytoplasm)
   Genes: WP_004269471.1 or BFZC1_RS17395

2. ADP:glucose-1-phosphate adenylyltransferase
   ADP + D-Glucose 1-phosphate + H+ <=> ADP alpha-D-glucoside(2-) + phosphate  (cytoplasm)
   Genes: BFZC1_RS09610 or WP_004228367.1

3. UDP-4-amino-4-deoxy-L-arabinose--oxoglutarate aminotransferase
   L-glutamate + UDP-4-ketopentose <=> 2-Oxoglutarate + UDP-4-amino-4-deoxy-L-arabinose  (cytoplasm)
   Genes: WP_004227549.1

4. ATP:D-ribose-5-phosphate 1-phosphotransferase
   ATP + alpha-D-Ribose 5-phosphate <=> ADP + H+ + D-Ribose 1,5-bisphosphate  (cytoplasm)
   Genes: WP_004269458.1 or BFZC1_RS17330

Subsystem: Nucleotide sugar metabolism